A KEGG organism pathway
Organism: Flavobacterium bizetiae (Prokaryotes > Bacteria > Bacteroidota > Flavobacterium)
The steps and any description are KEGG's general ones. This genome's genes are matched to them by orthology.

Reaction sequence 1:
(1) Acetyl-CoA <=> Acetyl phosphate. Acetyl-CoA + Orthophosphate <=> CoA + Acetyl phosphate (R00230, EC 2.3.1.8). Catalysed by phosphate acetyltransferase: pta (L0669_13725).
(2) Acetyl phosphate <=> Acetate. ATP + Acetate <=> ADP + Acetyl phosphate (R00315, EC 2.7.2.1). Catalysed by acetate kinase: L0669_13730.

Further reactions:
  Taurine => 5-L-Glutamyl-taurine. (5-L-Glutamyl)-peptide + Taurine <=> Peptide + 5-L-Glutamyl-taurine (R01687, EC 2.3.2.2). Catalysed by gamma-glutamyltranspeptidase / glutathione hydrolase: ggt (L0669_19985).
  L-Alanine <=> Pyruvate. L-Alanine + NAD+ + H2O <=> Pyruvate + Ammonia + NADH + H+ (R00396, EC 1.4.1.1). Catalysed by alanine dehydrogenase: ald (L0669_00090), L0669_16310.

Name of this pathway: Taurine and hypotaurine metabolism - Flavobacterium bizetiae
KEGG pathway fbi00430
Class: Metabolism > Metabolism of other amino acids

Modules complete in this genome:
  Phosphate acetyltransferase-acetate kinase pathway, acetyl-CoA => acetate (M00579)
